Organism: Lupinus albus
Source: MapMan bin assignment (PLAZA 5.0)

Genes assigned to this bin (1):
- Lalb_Chr23g0278251

MapMan bin: Chromatin organisation > post-translational histone modification > histone arginine methylation > TDRD3-TOP3B methyl-arginine reader complex > topoisomerase component TOP3b
Identifier: 12.3.4.3.2
Parent bin: Chromatin organisation > post-translational histone modification > histone arginine methylation > TDRD3-TOP3B methyl-arginine reader complex
